Betaine biosynthesis via choline pathway in Providencia stuartii

Class: Amine and polyamine biosynthesis. Proteins placed by automatic annotation (unreviewed entries).

Sub-pathway: betaine from betaine aldehyde
Step 1 of 1: betaine-aldehyde dehydrogenase (EC 1.2.1.8); choline dehydrogenase (EC 1.1.99.1). Genes: betA (A3Q29_16115, A0A1S1HX66)
  betaine aldehyde + NAD(+) + H2O = glycine betaine + NADH + 2 H(+) [RHEA:15305]
  choline + A = betaine aldehyde + AH2 [RHEA:17433]

Not placed at a step:
Other members. Genes: betI (A3Q29_16105, A0A1S1HRA0)
